Pathway: Neuroactive ligand-receptor interaction - Esox lucius (northern pike) (part 1 of 2)
KEGG pathway els04080
Organism: Esox lucius (northern pike) (Eukaryotes > Animals > Fishes > other Teleostei)
Genes are placed on KEGG's reference pathway by orthology. The organism may not use every step.
Class: Environmental Information Processing > Signaling molecules and interaction

## Interactions and regulation (reference wiring, genes placed by orthology)
* Acetylcholine activates chrm1b group (chrm1b, chrm2a, chrm3a, chrm4b, chrm4a, chrm5a, chrm5b, 105018412 [CHRM2], 105025292 [CHRM3]).
* L-Adrenaline/L-Noradrenaline activates adra1ab group (adra1ab, adra1ba, adra1d, adra2a, adra2b, adra2c, adra2db, adrb1, adrb2a, adrb3a, adrb3b, 105029089 [ADRA1B], 105015274 [ADRA2B], 105020660 [ADRA2C], 105025824 [ADRA2C], 105020820 [ADRA2C], 105011275 [ADRB2]).
* Dopamine activates drd1b group (drd1b, drd2a, drd2l, drd3, drd4b, drd4a, drd4-rs, drd5a, 105006024 [DRD1], 105024412 [DRD1], 105010531 [DRD5], 105025155 [DRD5]).
* pomca/105009780 [POMC] activates mc1r group (mc1r, mc2r, mc3r, mc4r, 105031182 [MC4R], 105016485 [MC5R], 105030540 [MC5R]).
* tmprss4b group (tmprss4b, f2, plg, 105013671 [PRSS1_2_3], 105019095 [PRSS1_2_3], 105030695 [PRSS1_2_3], 105024312 [PRSS1_2_3], 106023690 [PRSS1_2_3], 105024311 [PRSS1_2_3], 105024278 [PRSS1_2_3], 105024303 [PRSS1_2_3], 105028696 [PRSS1_2_3], 105024310 [PRSS1_2_3], 105009768 [PRSS1_2_3], 105008253 [GZMA], 105008251 [GZMA], 105008252 [GZMA], 105009266 [GZMA], 105014507 [GZMA], 105029171 [GZMA], 105014707 [GZMA], 114840681 [GZMA]) activates f2r group (f2r, f2rl1.2, f2rl2, 105015160 [F2RL1], 105015156 [F2RL1], 114840863 [F2RL1], 105015124 [F2RL2], si:ch211-132p1.2).
* 105022408 [UTS2] activates uts2r1 group (uts2r1, 105018984 [UTS2R], 105030899 [UTS2R], 105023041 [UTS2R]).
* avp activates avpr1aa group (avpr1aa, avpr2aa, avpr2l, 105020185 [AVPR1A]).
* Anandamide/2-Arachidonoylglycerol activates cnr1/cnr2/105016036 [CNR1].
* 2-Acetyl-1-alkyl-sn-glycero-3-phosphocholine activates ptafr/105010010 [PTAFR]/114840956 [PTAFR].
* calcb group (calcb, calca, adma, adm2a, adm2b, iapp, 105018643 [ADM]) activates calcr group (calcr, calcrla, calcrl2, 105019745 [CALCRL]).
* crhb group (crhb, ucn1, ucn3l, 105007404 [CRH]) activates crhr1/crhr2.
* Calcitonin activates calcr group.
* lypd6/lypd6b/105022573 [LYPD6] activates chrna1 group (chrna1, chrna2b, chrna3, chrna4b, chrna5, chrna6, chrna11, chrna9a, chrna10a, chrnb1, chrnb1l, chrnb2, chrnb5a, chrnb3, chrnb3a, chrnb4, chrnd, chrne, chrng, 105020069 [CHRNA1], 105008574 [CHRNA4], 105028513 [CHRNA6], 105013919 [CHRNA7], 105028957 [CHRNA7], 105008418 [CHRNA7], 105024702 [CHRNA7], 105024450 [CHRNA7], 105024488 [CHRNA7], 105026170 [CHRNA9], 114828741 [CHRNA9], 105028522 [CHRNB2]).
* N-Acetylaspartylglutamate activates grin1a group (grin1a, grin1b, grin2aa, grin2bb, grin2ba, grin2ca, grin2db, grin2da, grin3a, grin3bb, 105026579 [GRIN2C], 105019853 [GRIN3B]).
* 4-Aminobutanoate activates gabra6b group (gabra6b, gabra1, gabra5, gabra6a, gabra4, gabra3, gabra2a, gabrb3, gabrb1, gabrb2a, gabrd, gabrg2, gabrg3, gabrg1, gabrp, gabrzb, gabrr2a, gabrr3a, gabrb4, 105022070 [GABRA], 105028307 [GABRA], 105011225 [GABRB], 105022072 [GABRB], 105022073 [GABRG], 105016038 [GABRR], 105017863 [GABRR], 105017864 [GABRR], 105022008 [GABRR]).
* Acetylcholine activates chrna1 group.
* Serotonin activates htr1ab group (htr1ab, htr1fa, htr1e, htr1b, htr1d, htr1aa, htr2aa, htr2cl1, htr2b, htr4, htr5ab, htr6, htr7c, htr7, 105017845 [HTR1], 105016048 [HTR1], 105024655 [HTR2], si:dkey-247m21.3, 105029092 [HTR4], 105008655 [HTR7]).
* Histamine activates hrh1 group (hrh1, hrh2b, hrh4, hrh3, 105025222 [HRH2], 105025910 [HRH3]).
* Tyramine/Tryptamine/Octopamine activates 114829720 [TAAR] group (114829720 [TAAR], 105017975 [TAAR], 105029816 [TAAR], 109614762 [TAAR], 105018714 [TAAR], 109614764 [TAAR], 109614765 [TAAR], 105018711 [TAAR], 109614766 [TAAR], 106024755 [TAAR], 105017974 [TAAR], 105017973 [TAAR], 106024756 [TAAR], 106024806 [TAAR], 105018717 [TAAR], 114829708 [TAAR], 114829709 [TAAR], 114829710 [TAAR], 114829714 [TAAR], 114829716 [TAAR], 114829717 [TAAR], 114829719 [TAAR], 114829722 [TAAR], 114829723 [TAAR], 114829726 [TAAR], 114829727 [TAAR], 114829711 [TAAR], 114829713 [TAAR], 114829721 [TAAR], 114829724 [TAAR], 114829718 [TAAR]).
* nmu/nms activates nmur1a/105028922 [NMUR1].
* npffl activates npffr1l1 group (npffr1l1, npffr1l3, npffr1l2, npffr2a, 105027272 [NPFFR2]).
* prlh2 activates prlhr2b group (prlhr2b, prlhr2a, prlh2r, 105026009 [PRLHR], si:dkey-202l22.3).
* pmchl activates mchr1a/mchr2b.
* gnrh3/gnrh2 activates 105012724 [GNRHR]/105016655 [GNRHR]/105031062 [GNRHR].
* trh activates trhrb group (trhrb, trhr2, trhra, 105022322 [TRHR]).
* gip activates gipr.
* gcgb/105020008 [GCG]/109616403 [GCG] activates gcgra/gcgrb/105021316 [GCGR].
* gcgb/105020008 [GCG]/109616403 [GCG] activates glp2r.
* ATP/UTP/ADP activates p2rx1 group (p2rx1, p2rx2, p2rx3a, p2rx3b, p2rx4a, p2rx5, p2rx7, 106024601 [P2RX4], 105014233 [P2RX4], 105014178 [P2RX4]).
* L-Glutamate activates gria1a group (gria1a, gria1b, gria2b, gria3b, gria3a, gria4a, gria4b, grik1a, grik2, grik3, grik4, grik5, grid1a, grid1b, grid2, grin1a, grin1b, grin2aa, grin2bb, grin2ba, grin2ca, grin2db, grin2da, grin3a, grin3bb, 105007598 [GRIA2], 105006673 [GRIK1], 105021682 [GRIK2], 105010755 [GRIK4], 105029761 [GRIK5], 105026579 [GRIN2C], 105019853 [GRIN3B]).
* L-Aspartate activates gria1a group.
* L-Cysteate activates gria1a group.
* L-Homocysteic acid activates gria1a group.
* apela activates aplnrb/aplnr2/aplnra.
* agt activates agtr1b/agtr2.
* apln activates aplnrb/aplnr2/aplnra.
* npy/pyya/105024525 [PYY] activates npy8ar group (npy8ar, npy2rl, npy7r, npy2r, gpr83).
* npb activates npbwr2b.
* fshb/cga activates fshr.
* lhb/cga activates 105028414 [LHCGR].
* tshba/cga/114840475 [TSHB] activates tshr/105015439 [TSHR].
* gphb5/105006357 [GPHB5] activates tshr/105015439 [TSHR].
* Melatonin activates mtnr1c group (mtnr1c, mtnr1aa, mtnr1ab, mtnr1al, mtnr1ba, mtnr1bb).
* 1-Acyl-sn-glycerol 3-phosphate activates lpar4 group (lpar4, lpar1, lpar2b, lpar2a, lpar3).
* ghrh activates ghrhrl.
* pth2 activates pth1r group (pth1r, pth3r, pth2ra, 105019683 [PTHR2]).
* adcyap1a/adcyap1b activates adcyap1r1b/105007477 [ADCYAP1R1].
* Glycine activates glra1 group (glra1, glra2, glra3, glrbb, 105009536 [GLRB]).
* beta-Alanine activates glra1 group.
* Taurine activates glra1 group.
* N-Arachidonyldopamine activates trpv1.
* grp activates nmbr/grpr.
* kng1 activates bdkrb1 group (bdkrb1, si:dkey-63b1.1, 105015510 [BDKRB2], 105015519 [BDKRB2]).
* Bombesin activates nmbr/grpr.
* nts activates ntsr1.
* pomca group (pomca, penka, penkb, pdyn, pnocb, pnoca, 105009780 [POMC]) activates oprd1a group (oprd1a, oprk1, oprm1, oprl1, 105008246 [OPRK1]).
* Morphine activates oprd1a group.
* Endomorphin-1/Endomorphin-2 activates oprd1a group.
* Prostaglandin E2 activates ptger1a group (ptger1a, ptger1b, ptger2b, ptger2a, ptger3, ptger4b, ptger4c, ptger4a, 105029289 [PTGER4]).
* Sphingosine 1-phosphate/Sphinganine 1-phosphate activates s1pr1 group (s1pr1, s1pr3a, s1pr2, s1pr4, s1pr5b, s1pr5a, 106024628 [S1PR3]).
* Leukotriene B4 activates ltb4r group (ltb4r, ltb4r2b, 105007984 [LTB4R1], 105016737 [LTB4R1], si:dkey-148a17.6, 106024487 [LTB4R1], 105012710 [LTB4R1], 105007988 [LTB4R2], 105021787 [LTB4R2]).
* vip activates vipr1b group (vipr1b, vipr1a, ghrhrb, 105018022 [VIPR2], 105022011 [VIPR2], 114828740 [VIPR2]).
* N-Oleoyldopamine activates trpv1.
* Anandamide activates trpv1.
* Porphyrin activates tspo.
* Palmitoylethanolamide activates trpv1.
* c5 activates c5ar1/105029633 [C5AR1].
* ccka/cckb/105021474 [CCK] activates cckbra/cckar/cckbrb.
* oxt/105030704 [OXT] activates oxtra/105026473 [OXTR].
* sst1.1 group (sst1.1, sst1.2, sst5, sst7) activates sstr1b group (sstr1b, sstr1a, sstr2a, sst3b, sstr3a, sstr5, 105012867 [SSTR2], 105006681 [SSTR2], 105012880 [SSTR5]).
* hcrt activates hcrtr2.
* Prostaglandin F2alpha activates ptgfr.
* Prostaglandin I2 activates ptgir.
* Thromboxane A2 activates tbxa2r.
* rln1 group (rln1, rln3b, rln3a, insl5a) activates rxfp1 group (rxfp1, rxfp2a, rxfp3.2b, rxfp3.3a2, rxfp3, rxfp3.2a, rxfp3.3b, 105012735 [RXFP3], 105013640 [RXFP3]).
* L-Glutamate/L-Aspartate/L-Cysteate activates grm1a group (grm1a, grm2a, grm3, grm4, grm5b, grm5a, grm6b, grm7, grm8b, grm8a, 105016916 [GRM2], 109616650 [GRM3], 105006624 [GRM4], 105030112 [GRM7], 105030713 [GRM8]).
* gh1/smtlb activates ghrb/ghra.
* Cortisol activates nr3c1.
* Triiodothyronine/Thyroxine activates thrb/105007436 [THRA]/105028431 [THRA].
* edn1 group (edn1, edn2, 105009636 [EDN2], 105006640 [EDN3]) activates ednraa group (ednraa, ednrbb, ednrba, 105008632 [EDNRA], 105007733 [EDNRB]).
* gal activates galr1a group (galr1a, galr1b, galr2b, 105027421 [GALR2]).
* spx activates galr1a group.
* tac1 activates tacr1b/tacr1a.
* tac1 activates tacr2.
* tac3a/tac3b activates tacr3l/tacr3a/106024062 [TACR3].
* Adenosine activates adora1b group (adora1b, adora2aa, adora2ab, adora2b, 105008158 [ADORA1], 105008641 [ADORA1], 105027121 [ADORA1], 105025557 [ADORA2A]).
* ATP/UTP/ADP activates p2ry2.1 group (p2ry2.1, p2ry1, p2ry4, p2ry6, lpar6a, lpar5b, p2ry10, lpar4, gpr206, p2ry8, p2ry11, p2ry13, 105013588 [P2RY1], 105013644 [P2RY1], 105016728 [P2RY1], 105026621 [P2RY1], si:dkey-6n21.13, 109615673 [P2RY6], 105023904 [LPAR6], si:dkey-3k24.8, 105013675 [LPAR6], 105006524 [P2RY14], 105020445 [P2RY14], 109615628 [P2RY14], 105019763 [P2RY8], 105027807 [P2RY11], 109615451 [P2RY13]).
* Leukotriene C4/Leukotriene D4/Leukotriene E4 activates cysltr1 group (cysltr1, cysltr3, cysltr2b, 105026991 [CYSLTR2], 114829694 [CYSLTR2]).
* 4-Aminobutanoate activates gabbr1b group (gabbr1b, gabbr1a, gabbr2, gpr156, 114835375 [GABBR], 105031041 [GABBR]).
* prl2/prl activates prlra.
* Progesterone activates pgrmc1/pgrmc2.
* Progesterone activates paqr6/paqr9.
* Progesterone activates the complex of pgrmc1/pgrmc2 + tmem97.

## Genes
* chrm1b (105010913): muscarinic acetylcholine receptor M1-like [K04129]
* chrm2a (105023422): muscarinic acetylcholine receptor M2 isoform X1 [K04130]
* 105018412: muscarinic acetylcholine receptor M2 isoform X1 [K04130]
* chrm3a (105010590): muscarinic acetylcholine receptor M1-like isoform X2 [K04131]
* 105025292: muscarinic acetylcholine receptor M3 [K04131]
* chrm4b (105018677): muscarinic acetylcholine receptor M4 [K04132]
* chrm4a (105027322): muscarinic acetylcholine receptor M4 [K04132]
* chrm5a (105015670): muscarinic acetylcholine receptor M5-like [K04133]
* chrm5b (105024354): muscarinic acetylcholine receptor M5 [K04133]
* adra1ab (105024192): alpha-1A adrenergic receptor [K04135]
* adra1ba (105011294): alpha-1B adrenergic receptor [K04136]
* 105029089: alpha-1A adrenergic receptor [K04136]
* adra1d (105021073): alpha-1D adrenergic receptor [K04137]
* adra2a (105012128): alpha-2A adrenergic receptor [K04138]
* 105015274: alpha-2B adrenergic receptor-like [K04139]
* adra2b (105029447): alpha-2B adrenergic receptor [K04139]
* adra2c (105020821): alpha-2C adrenergic receptor [K04140]
* 105020660: alpha-2 adrenergic receptor [K04140]
* adra2db (105024904): alpha-2Db adrenergic receptor-like [K04140]
* 105025824: alpha-2Db adrenergic receptor-like [K04140]
* 105020820: proline-rich protein 36 [K04140]
* adrb1 (105031082): beta-1 adrenergic receptor [K04141]
* 105011275: beta-2 adrenergic receptor [K04142]
* adrb2a (105026282): beta-2 adrenergic receptor [K04142]
* adrb3a (105014255): beta-1 adrenergic receptor-like isoform X1 [K04143]
* adrb3b (105014873): beta-2 adrenergic receptor [K04143]
* drd1b (105011252): D(1A) dopamine receptor [K04144]
* 105006024: D(1) dopamine receptor [K04144]
* 105024412: D(1) dopamine receptor [K04144]
* drd2a (105011551): D(2) dopamine receptor isoform X1 [K04145]
* drd2l (105008517): D(2) dopamine receptor A [K04145]
* drd3 (105021975): D(3) dopamine receptor isoform X4 [K04146]
* drd4b (105007372): D(4) dopamine receptor isoform X1 [K04147]
* drd4a (105028893): D(4) dopamine receptor [K04147]
* drd4-rs (105020169): D(4) dopamine receptor [K04147]
* 105010531: D(5)-like dopamine receptor [K05840]
* 105025155: D(5)-like dopamine receptor [K05840]
* drd5a (105016766): LOW QUALITY PROTEIN: D(1B) dopamine receptor [K05840]
* hrh1 (105007899): histamine H1 receptor isoform X1 [K04149]
* hrh2b (105024614): histamine H2 receptor [K04150]
* 105025222: histamine H2 receptor-like isoform X1 [K04150]
* hrh4 (105018911): histamine H4 receptor isoform X1 [K04151]
* hrh3 (105026351): histamine H3 receptor-like [K04151]
* 105025910: histamine H3 receptor-like [K04151]
* htr1ab (105015085): 5-hydroxytryptamine receptor 1A-beta-like [K04153]
* htr1fa (105016457): 5-hydroxytryptamine receptor 1F [K04153]
* 105017845: 5-hydroxytryptamine receptor 1B [K04153]
* htr1e (105017851): 5-hydroxytryptamine receptor 1E [K04153]
* htr1b (105016046): 5-hydroxytryptamine receptor 1B [K04153]
* 105016048: 5-hydroxytryptamine receptor 1E-like [K04153]
* htr1d (105016063): 5-hydroxytryptamine receptor 1D [K04153]
* htr1aa (105023329): 5-hydroxytryptamine receptor 1A [K04153]
* htr2aa (105016315): 5-hydroxytryptamine receptor 2A [K04157]
* htr2cl1 (105007309): 5-hydroxytryptamine receptor 2C [K04157]
* 105024655: 5-hydroxytryptamine receptor 2C [K04157]
* htr2b (105025346): 5-hydroxytryptamine receptor 2B [K04157]
* si:dkey-247m21.3 (105014741): 5-hydroxytryptamine receptor 4 isoform X2 [K04160]
* 105029092: octopamine receptor beta-2R-like [K04160]
* htr4 (105029091): 5-hydroxytryptamine receptor 4 isoform X4 [K04160]
* htr5ab (105019355): 5-hydroxytryptamine receptor 5A [K04161]
* htr6 (105026956): 5-hydroxytryptamine receptor 6 [K04162]
* 105008655: 5-hydroxytryptamine receptor 7 [K04163]
* htr7c (105014381): 5-hydroxytryptamine receptor 7 [K04163]
* htr7 (105025152): 5-hydroxytryptamine receptor 7 isoform X1 [K04163]
* 114829720: trace amine-associated receptor 1-like [K05051]
* 105017975: trace amine-associated receptor 1-like [K05051]
* 105029816: trace amine-associated receptor 13c-like [K05051]
* 109614762: trace amine-associated receptor 5-like [K05051]
* 105018714: trace amine-associated receptor 13c-like [K05051]
* 109614764: trace amine-associated receptor 13c-like [K05051]
* 109614765: trace amine-associated receptor 5-like [K05051]
* 105018711: trace amine-associated receptor 13c-like [K05051]
* 109614766: trace amine-associated receptor 13c-like [K05051]
* 106024755: trace amine-associated receptor 1-like [K05051]
* 105017974: trace amine-associated receptor 1-like [K05051]
* 105017973: trace amine-associated receptor 1-like [K05051]
* 106024756: trace amine-associated receptor 13c-like [K05051]
* 106024806: trace amine-associated receptor 3-like [K05051]
* 105018717: trace amine-associated receptor 1-like [K05051]
* 114829708: trace amine-associated receptor 13c-like [K05051]
* 114829709: trace amine-associated receptor 13c-like [K05051]
* 114829710: trace amine-associated receptor 13c-like [K05051]
* 114829714: trace amine-associated receptor 5-like [K05051]
* 114829716: trace amine-associated receptor 8a-like [K05051]
* 114829717: trace amine-associated receptor 13c-like [K05051]
* 114829719: trace amine-associated receptor 9-like [K05051]
* 114829722: trace amine-associated receptor 13c-like [K05051]
* 114829723: trace amine-associated receptor 8b-like [K05051]
* 114829726: trace amine-associated receptor 13c-like [K05051]
* 114829727: trace amine-associated receptor 8a-like [K05051]
* 114829711: trace amine-associated receptor 13c-like [K05051]
* 114829713: trace amine-associated receptor 13c-like [K05051]
* 114829721: trace amine-associated receptor 13c-like [K05051]
* 114829724: trace amine-associated receptor 6-like [K05051]
* 114829718: trace amine-associated receptor 13c-like [K05051]
* agt (105021210): angiotensinogen [K09821]
* agtr1b (105026597): type-1 angiotensin II receptor [K04166]
* agtr2 (105026963): type-2 angiotensin II receptor [K04167]
* apln (105006613): apelin [K05225]
* apela (114830664): apelin receptor early endogenous ligand [K25355]
* aplnrb (105014862): apelin receptor B [K04174]
* aplnr2 (105017591): apelin receptor B-like [K04174]
* aplnra (105024847): apelin receptor A [K04174]
* grp (105009494): gastrin-releasing peptide [K05224]
* nmbr (105017788): neuromedin-B receptor [K04168]
* grpr (105019937): gastrin-releasing peptide receptor [K04169]
* kng1 (105025899): kininogen 1 precursor [K03898]
* si:dkey-63b1.1 (105017582): B2 bradykinin receptor [K03916]
* bdkrb1 (105015509): B1 bradykinin receptor-like [K03916]
* 105015510: B2 bradykinin receptor [K03916]
* 105015519: B2 bradykinin receptor-like isoform X2 [K03916]
* 105009354: complement C3-like [K03990]
* 105009355: complement C3-like [K03990]
* 105019308: complement C3-like [K03990]
* c5 (105030204): complement C5 isoform X1 [K03994]
* c5ar1 (105006441): C5a anaphylatoxin chemotactic receptor 1 [K04010]
* 105029633: C3a anaphylatoxin chemotactic receptor-like [K04010]
* vgf (105031311): neurosecretory protein VGF [K25695]
* si:dkey-175g6.2 (109615938): neurosecretory protein VGF [K25695]
* 105021474: cholecystokinin isoform X1 [K05226]
* ccka (105018885): cholecystokinin [K05226]
* cckb (105012420): cholecystokinin [K05226]
* cckbra (105007822): cholecystokinin receptor isoform X1 [K04194]
* cckar (105020746): cholecystokinin receptor type A [K04194]
* cckbrb (105016506): cholecystokinin receptor [K04194]
* edn1 (105012590): endothelin-1 [K16366]
* edn2 (105012641): endothelin-2-like [K16367]
* 105009636: endothelin-2 [K16367]
* 105006640: endothelin-3 [K05227]
* ednraa (105020933): endothelin receptor type B [K04197]
* 105008632: endothelin-1 receptor isoform X1 [K04197]
* ednrbb (105018786): endothelin receptor type B [K04198]
* 105007733: endothelin receptor type B isoform X1 [K04198]
* ednrba (105022329): endothelin receptor type B [K04198]
* gal (105026616): galanin peptides isoform X1 [K05244]
* spx (105020188): spexin isoform X1 [K25694]
* galr1a (105019329): galanin receptor type 1 [K04230]
* galr1b (105025469): galanin receptor type 1 [K04230]
* 105027421: galanin receptor type 2 [K04231]
* galr2b (105013226): galanin receptor type 2 [K04231]
* 105024489: growth hormone secretagogue receptor type 1-like [K04284]
* ghsra (105019793): growth hormone secretagogue receptor type 1 [K04284]
* kiss1rb (105008036): G-protein coupled receptor 54 [K08374]
* kiss1ra (105022692): G-protein coupled receptor 54 isoform X1 [K08374]
* pomca (105031564): pro-opiomelanocortin [K05228]
* 105009780: pro-opiomelanocortin [K05228]
* mc1r (109616909): melanocyte-stimulating hormone receptor isoform X1 [K04199]
* mc2r (105016486): adrenocorticotropic hormone receptor [K04200]
* mc3r (105022395): melanocortin receptor 3-like [K04201]
* 105031182: melanocortin receptor 4-like [K04202]
* mc4r (105022720): melanocortin receptor 4-like [K04202]
* 105016485: melanocortin receptor 5-like [K04203]
* 105030540: melanocortin receptor 5 [K04203]
* mlnr (105006596): growth hormone secretagogue receptor type 1 [K05266]
* nmu (105011843): neuromedin-U isoform X1 [K05249]
* nms (105016329): neuromedin-U [K25690]
* nmur1a (105025373): neuromedin-U receptor 1 [K05052]
* 105028922: neuromedin-U receptor 1 [K05052]
* npffl (105016694): pro-FMRFamide-related neuropeptide FF [K05247]
* npffr1l1 (105014915): neuropeptide FF receptor 1-like [K04240]
* npffr1l3 (105025180): neuropeptide FF receptor 1-like [K04240]
* npffr1l2 (105014374): neuropeptide FF receptor 1-like [K04240]
* 105027272: neuropeptide FF receptor 2 isoform X1 [K08375]
* npffr2a (105027425): neuropeptide FF receptor 2-like [K08375]
* npy (105018774): pro-neuropeptide Y [K05232]
* npy (105023641): pro-neuropeptide Y [K05232]
* pyya (105013104): peptide YY [K05233]
* 105024525: pancreatic propolypeptide YG [K05233]
* npy8ar (105015190): neuropeptide Y receptor type 1 [K04204]
* npy2rl (105030636): neuropeptide Y receptor type 2 [K04205]
* npy7r (105026782): neuropeptide Y receptor type 2 [K04205]
* npy2r (105022919): neuropeptide Y receptor type 2 [K04205]
* gpr83 (105029793): probable G-protein coupled receptor 83 [K04210]
* npb (105012036): neuropeptide B [K05267]
* npbwr2b (105026017): neuropeptides B/W receptor type 2 isoform X1 [K08377]
* nts (105026408): neurotensin/neuromedin N [K05235]
* ntsr1 (105013793): neurotensin receptor type 1 [K04211]
* penka (105006787): proenkephalin-A [K18832]
* penkb (105028194): proenkephalin-A [K18832]
* pdyn (105013909): proenkephalin-B [K15840]
* pnocb (105018036): proenkephalin-A [K25696]
* pnoca (105016070): prepronociceptin [K25696]
* oprd1a (105012640): delta-type opioid receptor isoform X2 [K04213]
* oprk1 (105007147): delta-type opioid receptor-like isoform X1 [K04214]
* 105008246: delta-type opioid receptor [K04214]
* oprm1 (105021215): delta-type opioid receptor isoform X1 [K04215]
* oprl1 (105026015): nociceptin receptor [K04216]
* 105009204: pyroglutamylated RF-amide peptide receptor [K08378]
* hcrt (105013368): orexin [K05246]
* hcrtr2 (105021361): orexin receptor type 2 [K04239]
* oxt (105015106): oxytocin-neurophysin 1 [K05243]
* 105030704: isotocin-neurophysin IT 2 [K05243]
* 105026473: isotocin receptor [K04229]
* oxtra (105017028): oxytocin receptor isoform X1 [K04229]
* sst1.1 (105009822): somatostatin-1A [K05237]
* sst1.2 (105009938): somatostatin-2 [K05237]
* sst5 (109615073): somatostatin-1-like [K05237]
* sst7 (105022976): somatostatin-1B [K05238]
* sstr1b (105022130): somatostatin receptor type 1 [K04217]
* sstr1a (105023623): somatostatin receptor type 1 [K04217]
* 105012867: somatostatin receptor type 2 [K04218]
* sstr2a (105006674): somatostatin receptor type 2 [K04218]
* 105006681: somatostatin receptor type 5 [K04218]
* sst3b (105031196): somatostatin receptor type 5 [K04219]
* sstr3a (105022955): somatostatin receptor type 5-like [K04219]
* sstr5 (105031543): somatostatin receptor type 5 [K04221]
* 105012880: somatostatin receptor type 5 isoform X1 [K04221]
* tac1 (105012559): protachykinin-1 [K05239]
* tacr1b (105015231): substance-P receptor isoform X1 [K04222]
* tacr1a (105029384): substance-P receptor [K04222]
* tacr2 (105021331): substance-K receptor [K04223]
* tac3a (105013540): tachykinin-3 [K05240]
* tac3b (105017221): neurokinin-B-like [K05240]
* tacr3l (105008214): neuromedin-K receptor isoform X1 [K04224]
* tacr3a (105027544): neuromedin-K receptor isoform X1 [K04224]
* 106024062: neuromedin-K receptor-like [K04224]
* 105022408: urotensin-2-like [K05248]
* 105018984: urotensin-2 receptor [K04241]
* 105030899: urotensin-2 receptor-like [K04241]
* 105023041: urotensin-2 receptor-like [K04241]
* uts2r1 (105023043): urotensin-2 receptor [K04241]
* avp (105023341): vasotocin-neurophysin VT 2 [K05242]
* 105020185: arg8-vasotocin receptor [K04226]
* avpr1aa (105018487): arg8-vasotocin receptor [K04226]
* avpr2aa (105013522): vasopressin V2 receptor isoform X1 [K04228]
* avpr2l (105024898): isotocin receptor-like [K04228]
* f2 (105017464): prothrombin [K01313; EC 3.4.21.5]
* 105008253: granzyme A-like precursor [K01352; EC 3.4.21.78]
* 105008251: granzyme K isoform X2 [K01352; EC 3.4.21.78]
* 105008252: granzyme A [K01352; EC 3.4.21.78]
* 105009266: granzyme A-like isoform X1 [K01352; EC 3.4.21.78]
* 105014507: trypsin [K01352; EC 3.4.21.78]
* 105029171: granzyme B(G,H) [K01352; EC 3.4.21.78]
* 105014707: granzyme A [K01352; EC 3.4.21.78]
* 114840681: granzyme A-like [K01352; EC 3.4.21.78]
* plg (105009289): plasminogen [K01315; EC 3.4.21.7]
* 105013671: trypsin-3 [K01312; EC 3.4.21.4]
* 105019095: trypsin-3-like [K01312; EC 3.4.21.4]
* 105030695: trypsin-3 [K01312; EC 3.4.21.4]
* 105024312: trypsin-like isoform X3 [K01312; EC 3.4.21.4]
* 106023690: anionic trypsin-1 [K01312; EC 3.4.21.4]
* 105024311: anionic trypsin-1-like [K01312; EC 3.4.21.4]
* 105024278: trypsin-1 [K01312; EC 3.4.21.4]
* 105024303: trypsin-3 [K01312; EC 3.4.21.4]
* 105028696: trypsin [K01312; EC 3.4.21.4]
* 105024310: trypsin-2 [K01312; EC 3.4.21.4]
* 105009768: trypsin-3 [K01312; EC 3.4.21.4]
